Path2Models BMID000000140786: Nitrogen metabolism
Organism: Burkholderia phytofirmans (strain DSM 17436 / PsJN)
18 reactions and 72 genes.
The model assigns no subsystems; reactions are grouped by the KEGG pathway of their KEGG reaction, so a group may be only a fragment of its pathway. Arrows are two-way because the pipeline did not curate directions.

- H(+) + L-glutamine zwitterion + ADP + phosphate <-> NH4(+) + ATP + L-glutamate in the intracellular. L-Glutamate:ammonia ligase (ADP-forming) (EC 6.3.1.2), encoded by Bphyt_2006 or Bphyt_2615 or Bphyt_4666 or Bphyt_4228 or Bphyt_5532 or MetaCyc_GJEX_2642_MONOMER.
- H(+) + 2-oxoglutarate + L-glutamine zwitterion + NADPH <-> NADP(+) + 2 L-glutamate in the intracellular. L-Glutamate:NADP+ oxidoreductase (transaminating) (EC 1.4.1.13), encoded by Bphyt_2690 or Bphyt_3590 or Bphyt_3591 or Bphyt_3363 or Bphyt_4527 or MetaCyc_GJEX_3643_MONOMER.
- H(+) + NADH(2-) + 2-oxoglutarate + L-glutamine zwitterion <-> NAD(+) + 2 L-glutamate in the intracellular. L-glutamate:NAD+ oxidoreductase (transaminating) (EC 1.4.1.14), encoded by Bphyt_2690 or Bphyt_3590 or Bphyt_3591 or Bphyt_3363 or Bphyt_4527 or MetaCyc_GJEX_3643_MONOMER.
- H2O + NAD(+) + L-glutamate <-> H(+) + NADH(2-) + NH4(+) + 2-oxoglutarate in the intracellular. L-glutamate:NAD+ oxidoreductase (deaminating) (EC 1.4.1.2, 1.4.1.3, 1.4.1.4), encoded by Bphyt_4527 or Bphyt_3363 or Bphyt_2690 or Bphyt_3590 or Bphyt_3591 or MetaCyc_GJEX_4590_MONOMER.
- H2O + NADP(+) + L-glutamate <-> H(+) + NH4(+) + 2-oxoglutarate + NADPH in the intracellular. L-Glutamate:NADP+ oxidoreductase (deaminating) (EC 1.4.1.13, 1.4.1.2, 1.4.1.3, 1.4.1.4), encoded by Bphyt_3363 or Bphyt_2690 or Bphyt_3590 or Bphyt_3591 or Bphyt_4527 or MetaCyc_GJEX_3643_MONOMER.
- 2 H(+) + 2 reduced ferredoxin + 2-oxoglutarate + L-glutamine zwitterion <-> 2 oxidized ferredoxin + 2 L-glutamate in the intracellular. L-glutamate:ferredoxin oxidoreductase (transaminating) (EC 1.4.7.1), encoded by MetaCyc_GJEX_691_MONOMER or MetaCyc_GJEX_3643_MONOMER or MetaCyc_GJEX_3644_MONOMER.
- 7 H(+) + nitrite + 6 reduced ferredoxin <-> NH4(+) + 6 oxidized ferredoxin + 2 H2O in the intracellular. Ammonia:ferredoxin oxidoreductase (EC 1.7.7.1), encoded by Bphyt_1983 or Bphyt_1984 or MetaCyc_GJEX_974_MONOMER.
- 5 H(+) + 3 NADH(2-) + nitrite <-> NH4(+) + 2 H2O + 3 NAD(+) in the intracellular. NIRBD-RXN.c (EC 1.6.6.-, 1.7.1.4), encoded by Bphyt_1983 or Bphyt_1984.
- 5 H(+) + nitrite + 3 NADPH <-> NH4(+) + 2 H2O + 3 NADP(+) in the intracellular. Nitrite reductase (NAD(P)H) (EC 1.7.1.4), encoded by Bphyt_1983 or Bphyt_1984 or MetaCyc_GJEX_2003_MONOMER or MetaCyc_GJEX_2004_MONOMER.
- 2 H2O + a nitrile <-> NH4(+) + fatty acid anion in the intracellular. Nitrile aminohydrolase (EC 3.5.5.1, 3.5.5.2, 3.5.5.5, 3.5.5.7), encoded by Bphyt_0727 or MetaCyc_GJEX_4218_MONOMER or MetaCyc_GJEX_4524_MONOMER or MetaCyc_GJEX_4792_MONOMER or MetaCyc_GJEX_51_MONOMER or MetaCyc_GJEX_730_MONOMER or MetaCyc_GJEX_2743_MONOMER.
- 3 H(+) + carbamoyl phosphate(2-) + 2 ADP + phosphate <-> CO(2) + NH4(+) + H2O + 2 ATP in the intracellular. Carbon-dioxide:ammonia ligase (ADP-forming,carbamate-phosphorylating) (EC 6.3.4.16), encoded by Bphyt_5577 or MetaCyc_GJEX_2899_MONOMER or MetaCyc_GJEX_2900_MONOMER.
- H(+) + bicarbonate <-> CO(2) + H2O in the intracellular. carbonate hydro-lyase (carbon-dioxide-forming) (EC 1.6.5.4, 4.2.1.1), encoded by Bphyt_0462 or Bphyt_1090 or Bphyt_1335 or Bphyt_2146 or Bphyt_4730 or Bphyt_5352 or Bphyt_5353 or MetaCyc_GJEX_4793_MONOMER or MetaCyc_GJEX_5425_MONOMER or MetaCyc_GJEX_1096_MONOMER or MetaCyc_GJEX_40_MONOMER or MetaCyc_GJEX_464_MONOMER or MetaCyc_GJEX_1341_MONOMER or MetaCyc_GJEX_1521_MONOMER or MetaCyc_GJEX_1800_MONOMER or MetaCyc_GJEX_2152_MONOMER or MetaCyc_GJEX_2166_MONOMER or MetaCyc_GJEX_2269_MONOMER or MetaCyc_GJEX_2362_MONOMER or MetaCyc_GJEX_2425_MONOMER or MetaCyc_GJEX_2443_MONOMER or MetaCyc_GJEX_2508_MONOMER or MetaCyc_GJEX_2761_MONOMER or MetaCyc_GJEX_4141_MONOMER or MetaCyc_GJEX_4156_MONOMER or MetaCyc_GJEX_4159_MONOMER or MetaCyc_GJEX_4416_MONOMER or MetaCyc_GJEX_5426_MONOMER or MetaCyc_GJEX_5785_MONOMER or MetaCyc_GJEX_5916_MONOMER or MetaCyc_GJEX_5984_MONOMER or MetaCyc_GJEX_6169_MONOMER or MetaCyc_GJEX_6497_MONOMER or MetaCyc_GJEX_7271_MONOMER.
- H(+) + CO(2) + carbamate <-> H(+) + isocyanic acid + bicarbonate in the intracellular. Cyanate C-N-lyase (EC 4.2.1.104), encoded by Bphyt_0220 or Bphyt_2147.
- 2 H(+) + carbamate <-> CO(2) + NH4(+) in the intracellular. carbamate hydro-lyase (EC 3.5.1.110, 4.2.1.104), no gene assigned.
- 6 H(+) + nitrite + 6 ferrocytochrome c <-> NH4(+) + 2 H2O + 6 ferricytochrome c in the intracellular. ammonia:ferricytochrome-c oxidoreductase (EC 1.7.2.2), encoded by Bphyt_1983 or Bphyt_1984.
- formamide + H2O <-> NH4(+) + formate in the intracellular. Formamide amidohydrolase (EC 3.5.1.49), encoded by MetaCyc_GJEX_5826_MONOMER.
- H(+) + nitrite + H2O + flavin mononucleotide + acetaldehyde <-> FMNH2 + nitroethane + dioxygen in the intracellular. ethylnitronate:oxygen 2-oxidoreductase (nitrite-forming) (EC 1.13.12.16), encoded by Bphyt_0392 or Bphyt_0432 or Bphyt_2314 or Bphyt_4144 or Bphyt_6745.
- ATP + carbamate <-> carbamoyl phosphate(2-) + ADP in the intracellular. ATP:carbamate phosphotransferase (EC 2.7.2.2, 6.3.4.16), encoded by Bphyt_5577.